# Photosynthesis > photorespiration > serine hydroxymethyltransferase (SHM)

Organism: Oryza sativa ssp. japonica
Source: MapMan bin assignment (PLAZA 5.0)

Genes assigned to this bin (5):
LOC4338868, LOC4334048, LOC4350456, LOC4324773, LOC4352058

Identifier: 1.3.5
Parent bin: Photosynthesis > photorespiration
